Organism: Corallococcus llansteffanensis. Proteins placed by automatic annotation (unreviewed entries).

Sub-pathway: AMP from ADP
Step 1 of 1: adenylate kinase (EC 2.7.4.3). Genes: adk (D7V93_17180, A0A3A8Q4D0)
  AMP + ATP = 2 ADP [RHEA:12973]

Sub-pathway: AMP from adenine
Step 1 of 1: adenine phosphoribosyltransferase (EC 2.4.2.7). Genes: apt (D7V93_21195, A0A3A8PMY2)
  AMP + diphosphate = 5-phospho-alpha-D-ribose 1-diphosphate + adenine [RHEA:16609]

Pathway: AMP biosynthesis via salvage pathway (purine metabolism) in Corallococcus llansteffanensis.
